3-deoxy-D-manno-octulosonate biosynthesis in Geobacter pickeringii

Class: Carbohydrate biosynthesis. Proteins placed by automatic annotation (unreviewed entries).

Sub-pathway: 3-deoxy-D-manno-octulosonate from D-ribulose 5-phosphate
Step 2 of 3: 3-deoxy-8-phosphooctulonate synthase (EC 2.5.1.55). Genes: kdsA (GPICK_06140, A0A0B5BDR6)
  D-arabinose 5-phosphate + phosphoenolpyruvate + H2O = 3-deoxy-alpha-D-manno-2-octulosonate-8-phosphate + phosphate [RHEA:14053]
